Biotin metabolism - Cyprinodon tularosa (White Sands pupfish)
KEGG pathway ctul00780
Organism: Cyprinodon tularosa (White Sands pupfish) (Eukaryotes > Animals > Fishes > other Teleostei)
Genes are placed on KEGG's reference pathway by orthology. The organism may not use every step.
Class: Metabolism > Metabolism of cofactors and vitamins

Biotin (vitamin H or vitamin B7) is the essential cofactor of biotin-dependent carboxylases, such as pyruvate carboxylase and acetyl-CoA carboxylase. Mammals cannot synthesize biotin, while in bacteria, fungi, and plants it is synthesized from pimelate thioester through different pathways. In E. coli and many organisms, pimelate thioester is derived from malonyl-ACP. The pathway starts with the methylation to malonyl-ACP methyl ester, followed by the fatty acid chain elongation cycle to form pimeloyl-ACP methyl ester, which is then demethylated to form pimeloyl-ACP. Pimeloyl-ACP is converted to biotin through the final four steps in the biotin bicyclic ring assembly, which are conserved among biotin-producing organisms. In B. subtilis, biotin is derived from pimeloyl-ACP formed by oxidative cleavage of long-chain acyl-ACPs. Some bacteria synthesize biotin from pimeloyl-CoA derived from pimelate. Biotin is covalently attached to biotin-dependent carboxylase by biotin protein ligase, also known as holocarboxylase synthase in mammals, to form an active holocarboxylase. After degradation of the biotinylated carboxylase into biocytin, it is further degraded by biotinidase to release free biotin, which is recycled in holocarboxylase synthesis. Biotin is catabolized by beta-oxidation of the valeric acid side chain or oxidation of sulfur in the heterocyclic ring.

## Reactions
- Malonyl-[acp] methyl ester => 3-Ketoglutaryl-[acp] methyl ester. Malonyl-[acp] methyl ester + Malonyl-[acyl-carrier protein] <=> 3-Ketoglutaryl-[acp] methyl ester + CO2 + Acyl-carrier protein (R10115, EC 2.3.1.179). Catalysed by 3-oxoacyl-[acyl-carrier-protein] synthase II: oxsm (119777444).
- Glutaryl-[acp] methyl ester => 3-Ketopimeloyl-[acp] methyl ester. Glutaryl-[acp] methyl ester + Malonyl-[acyl-carrier protein] <=> 3-Ketopimeloyl-[acp] methyl ester + CO2 + Acyl-carrier protein (R10119, EC 2.3.1.179). Catalysed by 3-oxoacyl-[acyl-carrier-protein] synthase II: oxsm.
- Biotin => Biotinyl-5'-AMP. ATP + Biotin <=> Diphosphate + Biotinyl-5'-AMP (R01074, EC 6.3.4.10, 6.3.4.11, 6.3.4.15, 6.3.4.9). Catalysed by biotin---protein ligase: hlcs (119791207).
- Biotinyl-5'-AMP => Holo-[carboxylase]. Biotinyl-5'-AMP + Apo-[carboxylase] <=> AMP + Holo-[carboxylase] (R05145, EC 6.3.4.10, 6.3.4.11, 6.3.4.15, 6.3.4.9). Catalysed by biotin---protein ligase: hlcs.
- Biocytin => L-Lysine + Biotin. Biocytin + H2O <=> Biotin + L-Lysine (R01077, EC 3.5.1.12). Catalysed by biotinidase: btd (119785857).
